Nitrogen metabolism in Acromyrmex insinuator

Class: Energy metabolism. Proteins placed by automatic annotation (unreviewed entries).

Member: glutamate synthase (NADH) (EC 1.4.1.14). Genes: Glsn (G6Z75_0013922, A0A836EPM3)
  2 L-glutamate + NAD(+) = L-glutamine + 2-oxoglutarate + NADH + H(+) [RHEA:13753]
